MapMan bin: Amino acid metabolism > biosynthesis > glutamate family > glutamate-derived amino acids > gamma-aminobutyrate (GABA)
Species: Vaccinium macrocarpon
Database: MapMan bin assignment (PLAZA 5.0)
Identifier: 4.1.1.1.3
Parent bin: Amino acid metabolism > biosynthesis > glutamate family > glutamate-derived amino acids
Child terms with annotated genes: Amino acid metabolism > biosynthesis > glutamate family > glutamate-derived amino acids > gamma-aminobutyrate (GABA) > glutamate decarboxylase (3)

Amino acid metabolism > biosynthesis > glutamate family > glutamate-derived amino acids > gamma-aminobutyrate (GABA) > glutamate decarboxylase (3):
vmacro10759, vmacro10761, vmacro20483
